Pathway: Teichoic acid biosynthesis - Staphylococcus parequorum
KEGG pathway spak00552
Organism: Staphylococcus parequorum (Prokaryotes > Bacteria > Bacilli > Staphylococcus)
Projected from a reference pathway through KEGG orthologs, so not all of it need apply to this organism.
Only part of this genome's gene assignments is listed here.
Class: Metabolism > Glycan biosynthesis and metabolism

Teichoic acids (TAs) are a class of cell surface glycopolymers found in the cell wall of Gram-positive bacteria. They are anionic polymers consisting of glycerol phosphate (GroP) or ribitol phosphate (RboP) repeat units linked by phosphodiester bonds. There are two types of teichoic acids: wall teichoic acid (WTA), which is attached to peptidoglycan by a disaccharide linkage unit, and lipoteichoic acid (LTA), which is attached to the plasma membrane by the Glc-DAG anchor. The repat units of both WTA and LTA may further be modified by glycosyl residues and/or D-alanine esters, generating structural variations.

Reactions:
* D-Alanine + (DAG)1 (Glc)2 (GlcNAc)1 (Gro)2 (*)1 (P)2 => (Ala)1 (DAG)1 (Glc)2 (GlcNAc)1 (Gro)2 (*)1 (P)2. ATP + D-Alanine + G13185 <=> AMP + Diphosphate + G13186 (R12812, EC 6.1.1.13). Catalysed by D-alanine--poly(phosphoribitol) ligase subunit 1: dltA (AAA453_12185); D-alanine--poly(phosphoribitol) ligase subunit 2: dltC (AAA453_12175).
* D-Alanine + (DAG)1 (Gal)2 (Glc)1 (Gro)2 (*)1 (P)2 => (Ala)1 (DAG)1 (Gal)2 (Glc)1 (Gro)2 (*)1 (P)2. ATP + D-Alanine + G13192 <=> AMP + Diphosphate + G13193 (R12904, EC 6.1.1.13). Catalysed by D-alanine--poly(phosphoribitol) ligase subunit 1: dltA; D-alanine--poly(phosphoribitol) ligase subunit 2: dltC.
* D-Alanine + alpha-Glycosylated WTA => (Ala)1 (Glc)1 (GlcNAc)1 (Gro)2 (ManNAc)1 (*)1 (P)2 (PP-Und)1. ATP + D-Alanine + alpha-Glycosylated WTA <=> AMP + Diphosphate + G13180 (R12863, EC 6.1.1.13). Catalysed by D-alanine--poly(phosphoribitol) ligase subunit 1: dltA; D-alanine--poly(phosphoribitol) ligase subunit 2: dltC.
* D-Alanine + beta-Glycosylated WTA => (Ala)1 (Glc)1 (GlcNAc)1 (Gro)1 (ManNAc)1 (Rib-ol)2 (*)1 (P)3 (PP-Und)1. ATP + D-Alanine + beta-Glycosylated WTA <=> AMP + Diphosphate + G13171 (R12867, EC 6.1.1.13). Catalysed by D-alanine--poly(phosphoribitol) ligase subunit 1: dltA; D-alanine--poly(phosphoribitol) ligase subunit 2: dltC.
* D-Alanine + alpha-O-GlcNAcylated WTA => (Ala)1 (GlcNAc)2 (Gro)2 (ManNAc)1 (Rib-ol)1 (*)1 (P)3 (PP-Und)1. ATP + D-Alanine + alpha-O-GlcNAcylated WTA <=> AMP + Diphosphate + G13175 (R12871, EC 6.1.1.13). Catalysed by D-alanine--poly(phosphoribitol) ligase subunit 1: dltA; D-alanine--poly(phosphoribitol) ligase subunit 2: dltC.
* D-Alanine + beta-O-GlcNAcylated WTA => (Ala)1 (GlcNAc)2 (Gro)2 (ManNAc)1 (Rib-ol)1 (*)1 (P)3 (PP-Und)1. ATP + D-Alanine + beta-O-GlcNAcylated WTA <=> AMP + Diphosphate + G13177 (R12873, EC 6.1.1.13). Catalysed by D-alanine--poly(phosphoribitol) ligase subunit 1: dltA; D-alanine--poly(phosphoribitol) ligase subunit 2: dltC.
* D-Alanine + (GlcNAc)2 (Gro)2 (ManNAc)1 (Rib-ol)1 (*)1 (P)3 (PP-Und)1 => (Ala)1 (GlcNAc)2 (Gro)2 (ManNAc)1 (Rib-ol)1 (*)1 (P)3 (PP-Und)1. ATP + D-Alanine + G13178 <=> AMP + Diphosphate + G13179 (R12875, EC 6.1.1.13). Catalysed by D-alanine--poly(phosphoribitol) ligase subunit 1: dltA; D-alanine--poly(phosphoribitol) ligase subunit 2: dltC.
* Phosphatidylglycerol + Glc2-DAG => GroP-Glc2DAG. Phosphatidylglycerol + Glc2-DAG <=> 1,2-Diacyl-sn-glycerol + GroP-Glc2DAG (R12900, EC 2.7.8.20). Catalysed by lipoteichoic acid synthase: ltaS (AAA453_12935).
* Phosphatidylglycerol + GroP-Glc2DAG => Polyglycerolphosphate lipoteichoic acid. n Phosphatidylglycerol + GroP-Glc2DAG <=> n 1,2-Diacyl-sn-glycerol + Polyglycerolphosphate lipoteichoic acid (R12901). Catalysed by lipoteichoic acid synthase: ltaS.
* Phosphatidylglycerol + GroP-Gal-Glc-DAG => Polyglycerolphosphate lipoteichoic acid. n Phosphatidylglycerol + GroP-Gal-Glc-DAG <=> n 1,2-Diacyl-sn-glycerol + Polyglycerolphosphate lipoteichoic acid (R12813). Catalysed by lipoteichoic acid synthase: ltaS.
